EMBL GEMs Rhizobium rubi NBRC 13261: Alternate Carbon Metabolism
Organism: Rhizobium rubi NBRC 13261
114 reactions and 102 genes.
The model file names no subsystems; reactions are grouped by the subsystem or pathway that their identifiers have in BiGG, VMH, KEGG or MetaCyc, so a group may be only a fragment of its pathway.

reaction | equation | compartment | EC | gene rule | PMID
2DGLCNRx: 2-dehydro-D-gluconate reductase (NADH) | H+ + NADH + 2-Dehydro-D-gluconate -> D-Gluconate + NAD+ | cytosol | - | WP_045228344.1 | -
5DGLCNR: 5-dehydro-D-gluconate reductase | 5-Dehydro-D-gluconate + H+ + NADPH <-> D-Gluconate + NADP+ | cytosol | 1.1.1.69 | WP_045231972.1 | -
GNK: Gluconokinase | ATP + D-Gluconate -> 6-Phospho-D-gluconate + ADP + H+ | cytosol | 2.7.1.12 | WP_045230229.1 | -
2DGLCNRy: 2-dehydro-D-gluconate reductase (NADPH) | H+ + NADPH + 2-Dehydro-D-gluconate -> D-Gluconate + NADP+ | cytosol | 1.1.1.215 | WP_045228344.1 | -
A5PISO: Arabinose-5-phosphate isomerase | D-Ribulose 5-phosphate <-> D-Arabinose 5-phosphate | cytosol | 5.3.1.13 | WP_045228415.1 | -
ACM6PH: N-acetylmuramate 6-phosphate hydrolase | N-acetylmuramate 6-phosphate + H2O -> N-Acetyl-D-glucosamine 6-phosphate + D-Lactate | cytosol | 4.2.1.126 | - | -
AGDC: N-acetylglucosamine-6-phosphate deacetylase | N-Acetyl-D-glucosamine 6-phosphate + H2O -> Acetate + D-Glucosamine 6-phosphate | cytosol | 3.5.1.25 | WP_045229098.1 | -
ALCD1: Alcohol dehydrogenase (methanol) | Methanol + NAD+ <-> Formaldehyde + H+ + NADH | cytosol | 1.1.1.244 | WP_045232394.1 | -
ALCD19: Alcohol dehydrogenase (glycerol) | D-Glyceraldehyde + H+ + NADH <-> Glycerol + NAD+ | cytosol | 1.1.1.72 | WP_045228799.1 or WP_045230540.1 | -
GLYCDx: Glycerol dehydrogenase | Glycerol + NAD+ -> Dihydroxyacetone + H+ + NADH | cytosol | 1.1.1.6 | WP_045232399.1 | -
GLYK: Glycerol kinase | ATP + Glycerol -> ADP + Glycerol 3-phosphate + H+ | cytosol | 2.7.1.30 | WP_045228612.1 | -
G3PD2: Glycerol-3-phosphate dehydrogenase (NADP) | Glycerol 3-phosphate + NADP+ <-> Dihydroxyacetone phosphate + H+ + NADPH | cytosol | 1.1.1.94 | WP_045230864.1 | -
ALKP: Alkaline phosphatase | Dihydroxyacetone phosphate + H2O -> Dihydroxyacetone + Phosphate | cytosol | 3.1.3.2 | WP_045230194.1 | -
RMPA: Rhamnulose-1-phosphate aldolase | L-Rhamnulose 1-phosphate <-> Dihydroxyacetone phosphate + L-Lactaldehyde | cytosol | 4.1.2.19 | - | -
TGBPA: Tagatose-bisphosphate aldolase | D-Tagatose 1,6-biphosphate <-> Dihydroxyacetone phosphate + Glyceraldehyde 3-phosphate | cytosol | 4.1.2.40 | - | -
DDPGALA: 2-dehydro-3-deoxy-6-phosphogalactonate aldolase | 2-Dehydro-3-deoxy-D-galactonate 6-phosphate <-> Glyceraldehyde 3-phosphate + Pyruvate | cytosol | 4.1.2.55 | WP_045229709.1 | -
MCITL2: Methylisocitrate lyase | Methylisocitrate <-> Pyruvate + Succinate | cytosol | 4.1.3.30 | WP_045229398.1 | -
LCADi: Lactaldehyde dehydrogenase | H2O + L-Lactaldehyde + NAD+ -> 2 H+ + L-Lactate + NADH | cytosol | 1.2.1.22 | WP_045228681.1 or WP_045229546.1 or WP_045230540.1 | -
LCARS: Lacaldehyde reductase (S-propane-1,2-diol forming) | H+ + L-Lactaldehyde + NADH <-> (S)-Propane-1,2-diol + NAD+ | cytosol | 1.1.1.77 | WP_045231434.1 | -
ALCD4: Alcohol dehydrogenase (butanol) | NAD+ + Butanol <-> Butanal + H+ + NADH | cytosol | 1.1.1, 1.1.1.- | WP_045228799.1 or WP_045232394.1 | -
ALDD4: Aldehyde dehydrogenase (butanal, NAD) | Butanal + H2O + NAD+ -> Butyrate (n-C4:0) + 2 H+ + NADH | cytosol | - | WP_045229546.1 | -
ALDD19xr: Aldehyde dehydrogenase (phenylacetaldehyde, NAD) | H2O + NAD+ + Phenylacetaldehyde <-> 2 H+ + NADH + Phenylacetic acid | cytosol | 1.2.1.5 | WP_045229546.1 | -
ALDD3y: Aldehyde dehydrogenase (propanal, NADP) | H2O + NADP+ + Propanal -> 2 H+ + NADPH + Propionate (n-C3:0) | cytosol | - | WP_045228681.1 | -
ACCOAL: Acetate-CoA ligase (ADP-forming) | ATP + CoA + Propionate (n-C3:0) -> ADP + Phosphate + Propanoyl-CoA | cytosol | 6.2.1.13 | WP_045230950.1 | -
MCITS: 2-methylcitrate synthase | H2O + Oxaloacetate + Propanoyl-CoA -> 2-Methylcitrate + CoA + H+ | cytosol | 2.3.3.5 | - | -
MCITD: 2-methylcitrate dehydratase | 2-Methylcitrate -> Cis-2-Methylaconitate + H2O | cytosol | 4.2.1.79 | - | -
MICITDr: 2-methylisocitrate dehydratase | Cis-2-Methylaconitate + H2O <-> Methylisocitrate | cytosol | 4.2.1.99 | WP_045230986.1 | -
ALLTAMH: Allantoate amidohydrolase | Allantoate + 2 H+ + 2 H2O -> CO2 + 2 Ammonium + (-)-Ureidoglycolate | cytosol | 3.5.3.9 | - | -
ALTRH: Altronate hydrolase | D-Altronate -> 2-Dehydro-3-deoxy-D-gluconate + H2O | cytosol | 4.2.1.7 | WP_045232396.1 | -
DDGLK: 2-dehydro-3-deoxygluconokinase | 2-Dehydro-3-deoxy-D-gluconate + ATP -> 2-Dehydro-3-deoxy-D-gluconate 6-phosphate + ADP + H+ | cytosol | 2.7.1.45 | WP_045228623.1 | -
ARABDI: L-fucose isomerase | D Arabinose <-> D-Ribulose | cytosol | 5.3.1.3 | WP_045230137.1 | -
ARAI: L-arabinose isomerase | L-Arabinose <-> L-Ribulose | cytosol | 5.3.1.4 | - | -
RBK_L1: L-ribulokinase (L-ribulose) | ATP + L-Ribulose -> ADP + H+ + L-Ribulose 5-phosphate | cytosol | 2.7.1.16 | WP_045228212.1 | -
RBP4E: L-ribulose-phosphate 4-epimerase | L-Ribulose 5-phosphate <-> D-Xylulose 5-phosphate | cytosol | 5.1.3.4 | WP_045228211.1 | -
CDGUNPD: 3,5-cyclic-nucleotide phosphodiesterase | H2O + Cyclic diguanosine monophosphate -> H+ + 5-Phosphoguanylyl(3->5)guanosine | cytosol | - | WP_045228541.1 or WP_045228624.1 or WP_045229282.1 or WP_045229463.1 or WP_045229650.1 or WP_045230200.1 | -
CYTDH: Cytidine hydrolase | Cytidine + H2O -> Cytosine + D-Ribose | cytosol | 3.2.2.8 | WP_045230113.1 or WP_045230604.1 | -
RBK: Ribokinase | ATP + D-Ribose -> ADP + H+ + Alpha-D-Ribose 5-phosphate | cytosol | 2.7.1.15 | WP_045229441.1 or WP_045229447.1 or WP_045230238.1 or WP_045232383.1 or WP_081880200.1 | -
PPM: Phosphopentomutase | Alpha-D-Ribose 1-phosphate <-> Alpha-D-Ribose 5-phosphate | cytosol | 5.4.2, 5.4.2.2, 5.4.2.7 | WP_045228366.1 or WP_045230077.1 | -
DHEDAA: 2,4-dihydroxyhept-2-ene-1,7-dioic acid aldolase | 2,4-Dihydroxyhept-2-enedioate -> Pyruvate + Succinic semialdehyde | cytosol | 4.1.2.52 | WP_045231775.1 | -
DRBK: Deoxyribokinase | ATP + Deoxyribose -> 2-Deoxy-D-ribose 5-phosphate + ADP + H+ | cytosol | 2.7.1.15 | WP_045229441.1 or WP_045229447.1 or WP_045232383.1 or WP_081880200.1 | -
DRPA: Deoxyribose-phosphate aldolase | 2-Deoxy-D-ribose 5-phosphate -> Acetaldehyde + Glyceraldehyde 3-phosphate | cytosol | 4.1.2.4 | WP_045230163.1 | -
ALDD2x: Aldehyde dehydrogenase (acetaldehyde, NAD) | Acetaldehyde + H2O + NAD+ -> Acetate + 2 H+ + NADH | cytosol | 1.2.1.5 | WP_045228287.1 or WP_045228681.1 or WP_045229546.1 or WP_045230951.1 | -
ALDD2y: Aldehyde dehydrogenase (acetaldehyde, NADP) | Acetaldehyde + H2O + NADP+ -> Acetate + 2 H+ + NADPH | cytosol | 1.2.1.5 | WP_045228681.1 or WP_045229546.1 | -
PPM2: Phosphopentomutase 2 (deoxyribose) | 2-Deoxy-D-ribose 1-phosphate <-> 2-Deoxy-D-ribose 5-phosphate | cytosol | 5.4.2.7 | WP_045230077.1 | -
DTARTD: D(-)-tartrate dehydratase | D-tartrate -> H2O + Oxaloacetate | cytosol | 4.2.1.81 | WP_045229151.1 | -
FFSD: Beta-fructofuranosidase | H2O + Sucrose 6-phosphate -> D-Fructose + D-Glucose 6-phosphate | cytosol | 3.2.1.26 | WP_045231186.1 | -
HEX7: Hexokinase (D-fructose:ATP) | ATP + D-Fructose -> ADP + D-Fructose 6-phosphate + H+ | cytosol | 2.7.1.4 | WP_045229964.1 or WP_045231526.1 | -
MAN6PI: Mannose-6-phosphate isomerase | D-Mannose 6-phosphate <-> D-Fructose 6-phosphate | cytosol | 5.3.1.8 | WP_045229407.1 | -
SBTPD: Sorbitol-6-phosphate dehydrogenase | NAD+ + D-Sorbitol 6-phosphate <-> D-Fructose 6-phosphate + H+ + NADH | cytosol | 1.1.1.140 | WP_045229906.1 | -
XYLI2: Xylose isomerase | D-Glucose <-> D-Fructose | cytosol | 5.3.1.5 | WP_045228320.1 | -
PGMT: Phosphoglucomutase | D-Glucose 1-phosphate <-> D-Glucose 6-phosphate | cytosol | 5.4.2.5 | WP_045228299.1 or WP_045228566.1 or WP_045231326.1 | -
G2PP: Glycerol-2-phosphate phosphatase | Glycerol 2-phosphate + H2O -> Glycerol + Phosphate | cytosol | 3.1.3.19 | WP_045228419.1 or WP_045232771.1 | -
GAL1PPpp: D-galactose 1-phosphatase | Alpha-D-Galactose 1-phosphate + H2O -> D-Galactose + Phosphate | periplasm | 3.1.3.94 | WP_052816043.1 | -
GALCTD: Galactarate dehydratase | D-Galactarate -> 5-Dehydro-4-deoxy-D-glucarate + H2O | cytosol | 4.2.1.42 | WP_045229458.1 or WP_045232396.1 | -
GLCRAL: 5-dehydro-4-deoxyglucarate aldolase | 5-Dehydro-4-deoxy-D-glucarate -> 2-Hydroxy-3-oxopropanoate + Pyruvate | cytosol | 4.1.2.20 | WP_045229182.1 or WP_045232286.1 | -
TRSARr: Tartronate semialdehyde reductase | 2-Hydroxy-3-oxopropanoate + H+ + NADH <-> (R)-Glycerate + NAD+ | cytosol | 1.1.1.60 | WP_045231973.1 | -
GALCTLO: L-galactonate oxidoreductase | L-Galactonate + NAD+ -> H+ + NADH + D-Tagaturonate | cytosol | 1.1.1. | WP_045229668.1 | -
TAGURr: Tagaturonate reductase | D-Altronate + NAD+ <-> H+ + NADH + D-Tagaturonate | cytosol | 1.1.1.58 | - | -
GALCTND: Galactonate dehydratase | D-Galactonate -> 2-Dehydro-3-deoxy-D-galactonate + H2O | cytosol | 4.2.1.6 | WP_045229709.1 or WP_045232444.1 | -
DDGALK: 2-dehydro-3-deoxygalactonokinase | 2-Dehydro-3-deoxy-D-galactonate + ATP -> 2-Dehydro-3-deoxy-D-galactonate 6-phosphate + ADP + H+ | cytosol | 2.7.1.58 | WP_045229708.1 | -
GALS3: A-galactosidase (melibiose) | H2O + Melibiose -> D-Galactose + D-Glucose | cytosol | 3.2.1.22 | WP_045229552.1 or WP_045232911.1 or WP_045232915.1 | -
GALKr: Galactokinase | ATP + D-Galactose <-> ADP + Alpha-D-Galactose 1-phosphate + H+ | cytosol | 2.7.1.6 | - | -
UGLT: UDPglucose--hexose-1-phosphate uridylyltransferase | Alpha-D-Galactose 1-phosphate + UDPglucose <-> D-Glucose 1-phosphate + UDPgalactose | cytosol | 2.7.7.12 | - | -
UDPG4E: UDPglucose 4-epimerase | UDPglucose <-> UDPgalactose | cytosol | 5.1.3.2 | WP_045228246.1 or WP_045229389.1 or WP_045232778.1 or WP_081879993.1 | -
GLTPD: Galactitol-1-phosphate dehydrogenase | Galactitol 1-phosphate + NAD+ <-> H+ + NADH + D-Tagatose 6-phosphate | cytosol | 1.1.1.251, 1.1.1. | WP_045231481.1 | -
PFK_2: Phosphofructokinase | ATP + D-Tagatose 6-phosphate -> ADP + H+ + D-Tagatose 1,6-biphosphate | cytosol | 2.7.1.56 | WP_045228821.1 | -
GUI1: Glucuronate isomerase (D-glucuronate) | D-Glucuronate <-> D-Fructuronate | cytosol | 5.3.1.12 | - | -
MANAO: Mannonate oxidoreductase | D-Mannonate + NAD+ <-> D-Fructuronate + H+ + NADH | cytosol | 1.1.1.57 | WP_045229460.1 | -
HEX4: Hexokinase (D-mannose:ATP) | ATP + D-Mannose -> ADP + H+ + D-Mannose 6-phosphate | cytosol | 2.7.1.7 | WP_045231526.1 | -
PMANM: Phosphomannomutase | D-Mannose 1-phosphate <-> D-Mannose 6-phosphate | cytosol | 5.4.2.8 | WP_045228566.1 | -
HPYRRx: Hydroxypyruvate reductase (NADH) | H+ + Hydroxypyruvate + NADH -> (R)-Glycerate + NAD+ | cytosol | 1.1.1.81 | WP_045228344.1 or WP_045228490.1 or WP_045229548.1 or WP_045230179.1 | -
HPYRRy: Hydroxypyruvate reductase (NADPH) | H+ + Hydroxypyruvate + NADPH -> (R)-Glycerate + NADP+ | cytosol | 1.1.1.81 | WP_045228344.1 or WP_045229548.1 | -
HXCT: Acetyl-CoA:hexanoate-CoA transferase | Acetyl-CoA + Hexanoate (n-C6:0) -> Acetate + Hexanoyl-CoA (n-C6:0CoA) | cytosol | 2.8.3.8 | - | -
IDOND: L-idonate 5-dehydrogenase | 5-Dehydro-D-gluconate + H+ + NADH <-> L-Idonate + NAD+ | cytosol | 1.1.1.366 | WP_045231971.1 | -
IDOND2: L-indonate 5-dehydrogenase (NADP) | 5-Dehydro-D-gluconate + H+ + NADPH -> L-Idonate + NADP+ | cytosol | 1.1.1.264 | WP_045231971.1 | -
INOSR: Ketoinositol reductase | Myo-Inositol + NADP+ <-> H+ + NADPH + 2-Inosose | cytosol | - | WP_045229289.1 or WP_045232312.1 | -
LACZ: B-galactosidase | H2O + Lactose -> D-Galactose + D-Glucose | cytosol | 3.2.1.23 | WP_045229550.1 | -
LACZpp: B-galactosidase | H2O + Lactose -> D-Galactose + D-Glucose | periplasm | 3.2.1.23 | - | -
MALDDH: Malate decarboxylating oxidoreductase (decarboxylating) | D-Malate + NAD+ -> CO2 + NADH + Pyruvate | cytosol | 1.1.1.83 | WP_045229545.1 | -
MLTG5: Maltodextrin glucosidase (maltoheptaose) | H2O + Maltoheptaose -> D-Glucose + Maltohexaose | cytosol | 3.2.1.20 | WP_045229780.1 | -
MLTG4: Maltodextrin glucosidase (maltohexaose) | H2O + Maltohexaose -> D-Glucose + Maltopentaose | cytosol | 3.2.1.20 | WP_045229780.1 | -
MLTG3: Maltodextrin glucosidase (maltopentaose) | H2O + Maltopentaose -> D-Glucose + Maltotetraose | cytosol | 3.2.1.74 | WP_045229780.1 | -
MLTG2: Maltodextrin glucosidase (maltotetraose) | H2O + Maltotetraose -> D-Glucose + Maltotriose | cytosol | - | WP_045229780.1 | -
MLTG1: Maltodextrin glucosidase (maltotriose) | H2O + Maltotriose -> D-Glucose + Maltose | cytosol | 3.2.1.20 | WP_045229780.1 | -
MTI: Maltose trehalose isomerase | Trehalose <-> Maltose | cytosol | 5.4.99.16 | WP_045023299.1 | -
MOTS1: Maltooligosyltrehalose synthase (maltotetraose) | Maltotetraose -> Maltosyltrehalose | cytosol | - | - | -
MOTH1: Maltooligosyltrehalose trehalohydrolase (maltosyltrehalose) | H2O + Maltosyltrehalose -> Maltose + Trehalose | cytosol | - | WP_081880024.1 | -
MOTS2: Maltooligosyltrehalose synthase (maltopentaose) | Maltopentaose -> Maltotriosyltrehalose | cytosol | - | - | -
MOTH2: Maltooligosyltrehalose trehalohydrolase (maltotriosyltrehalose) | H2O + Maltotriosyltrehalose -> Maltotriose + Trehalose | cytosol | - | WP_081880024.1 | -
MOTS3: Maltooligosyltrehalose synthase (maltohexaose) | Maltohexaose -> Maltotetraosyltrehalose | cytosol | - | - | -
MOTH3: Maltooligosyltrehalose trehalohydrolase (maltotetraosyltrehalose) | H2O + Maltotetraosyltrehalose -> Maltotetraose + Trehalose | cytosol | - | WP_081880024.1 | -
MMM: Methylmalonyl-CoA mutase | Succinyl-CoA -> (S)-Methylmalonyl-CoA | cytosol | - | WP_045229414.1 | -
MME: Methylmalonyl-CoA epimerase | (R)-Methylmalonyl-CoA <-> (S)-Methylmalonyl-CoA | cytosol | 5.1.99.1 | WP_045230679.1 | -
MMM2: Methylmalonyl-CoA mutase | Succinyl-CoA -> (R)-Methylmalonyl-CoA | cytosol | 5.4.99.2 | WP_045229414.1 | -
MNNH: D-mannonate hydrolyase | D-Mannonate -> 2-Dehydro-3-deoxy-D-gluconate + H2O | cytosol | 4.2.1.8 | WP_045229459.1 or WP_045231607.1 | -
MOTS4: Maltooligosyltrehalose synthase (maltoheptaose) | Maltoheptaose -> Maltopentaosyltrehalose | cytosol | - | - | -
MOTH4: Maltooligosyltrehalose trehalohydrolase (maltopentaosyltrehalose) | H2O + Maltopentaosyltrehalose -> Maltopentaose + Trehalose | cytosol | - | WP_081880024.1 | -
PGLYCP: Phosphoglycolate phosphatase | 2-Phosphoglycolate + H2O -> Glycolate + Phosphate | cytosol | 3.1.3.18 | WP_045229718.1 or WP_045230335.1 or WP_045231349.1 | -
GLYCTO2: Glycolate oxidase | Glycolate + Ubiquinone-8 -> Glyoxylate + Ubiquinol-8 | cytosol | - | (WP_045229749.1 and WP_045229758.1) or (WP_045229744.1 and WP_045229749.1 and WP_045229758.1) | -
GLYCTO3: Glycolate oxidase | Glycolate + Menaquinone 8 -> Glyoxylate + Menaquinol 8 | cytosol | - | (WP_045229749.1 and WP_045229758.1) or (WP_045229744.1 and WP_045229749.1 and WP_045229758.1) | -
GLYCTO4: Glycolate oxidase | 2-Demethylmenaquinone 8 + Glycolate -> 2-Demethylmenaquinol 8 + Glyoxylate | cytosol | - | (WP_045229749.1 and WP_045229758.1) or (WP_045229744.1 and WP_045229749.1 and WP_045229758.1) | -
RMI: L-rhamnose isomerase | L-Rhamnose <-> L-Rhamnulose | cytosol | 5.3.1.14 | WP_045229905.1 | -
RMK: Rhamnulokinase | ATP + L-Rhamnulose -> ADP + H+ + L-Rhamnulose 1-phosphate | cytosol | 2.7.1.5 | - | -
SUCR: Sucrose hydrolyzing enzyme | H2O + Sucrose -> D-Fructose + D-Glucose | cytosol | 3.2.1.48 | WP_045229780.1 or WP_045231186.1 | -
TRE6PH: Trehalose-6-phosphate hydrolase | H2O + Alpha,alpha'-Trehalose 6-phosphate -> D-Glucose 6-phosphate + D-Glucose | cytosol | 3.2.1.93 | WP_045228763.1 or WP_045229780.1 | -
URIH: Uridine hydrolase | H2O + Uridine -> D-Ribose + Uracil | cytosol | 3.2.2.3 | WP_045230113.1 or WP_045230604.1 | -
XYLI1: Xylose isomerase | D-Xylose <-> D-Xylulose | cytosol | 5.3.1.5 | WP_045228320.1 | -
XYLK: Xylulokinase | ATP + D-Xylulose -> ADP + H+ + D-Xylulose 5-phosphate | cytosol | 2.7.1.17 | WP_045228212.1 or WP_045228319.1 or WP_045229947.1 | -
FORCT: Formyl-CoA Transferase | Formyl-CoA + Oxalate <-> Formate + Oxalyl-CoA | cytosol | 2.8.3.16 | WP_045228806.1 | -
OXCDC: Oxalyl-CoA decarboxylase | H+ + Oxalyl-CoA -> CO2 + Formyl-CoA | cytosol | 4.1.1.8 | - | -
GGGABADr: Gamma-glutamyl-gamma aminobutyric acid dehydrogenase | Gamma-glutamyl-gamma-butyraldehyde + H2O + NADP+ <-> Gamma-glutamyl-gamma aminobutyric acid + 2 H+ + NADPH | cytosol | 1.2.1.- | WP_045229546.1 | -
GGGABAH: Gamma-glutamyl-gamma-aminobutyric acid hydrolase | Gamma-glutamyl-gamma aminobutyric acid + H2O -> 4-Aminobutanoate + L-Glutamate | cytosol | 3.5.1.94 | WP_045228345.1 | -
GGPTRCS: Gamma glutamyl putrescine synthase | ATP + L-Glutamate + Putrescine -> ADP + Gamma-glutamyl-putrescine + H+ + Phosphate | cytosol | 6.3.1.11 | WP_045230096.1 | -
GGPTRCO: Gamma glutamyl putrescine oxidase | Gamma-glutamyl-putrescine + H2O + O2 -> Gamma-glutamyl-gamma-butyraldehyde + Hydrogen peroxide + Ammonium | cytosol | - | WP_045230095.1 | -

Genes: WP_045228344.1, WP_045231972.1, WP_045228415.1, WP_045230950.1, WP_045229098.1, WP_045232394.1, WP_045228799.1, WP_045230540.1, WP_045229546.1, WP_045228287.1, WP_045228681.1, WP_045230951.1, WP_045230194.1, WP_045232396.1, WP_045230137.1, WP_045228541.1, WP_045228624.1, WP_045229282.1, WP_045229463.1, WP_045229650.1, WP_045230200.1, WP_045230113.1, WP_045230604.1, WP_045229708.1, WP_045228623.1, WP_045229709.1, WP_045231775.1, WP_045229441.1, WP_045229447.1, WP_045232383.1, WP_081880200.1, WP_045230163.1, WP_045229151.1, WP_045231186.1, WP_045228806.1, WP_045228419.1, WP_045232771.1, WP_045230864.1, WP_052816043.1, WP_045229458.1, WP_045229668.1, WP_045232444.1, WP_045229552.1, WP_045232911.1, WP_045232915.1, WP_045228345.1, WP_045230095.1, WP_045230096.1, WP_045229182.1, WP_045232286.1, WP_045231481.1, WP_045232399.1, WP_045229749.1, WP_045229758.1, WP_045229744.1, WP_045228612.1, WP_045230229.1, WP_045231526.1, WP_045229964.1, WP_045228490.1, WP_045229548.1, WP_045230179.1, WP_045231971.1, WP_045229289.1, WP_045232312.1, WP_045229550.1, WP_045231434.1, WP_045229545.1, WP_045229407.1, WP_045229460.1, WP_045229398.1, WP_045230986.1, WP_045229780.1, WP_045230679.1, WP_045229414.1, WP_045229459.1, WP_045231607.1, WP_081880024.1, WP_045023299.1, WP_045228821.1, WP_045229718.1, WP_045230335.1, WP_045231349.1, WP_045228299.1, WP_045228566.1, WP_045231326.1, WP_045228366.1, WP_045230077.1, WP_045230238.1, WP_045228212.1, WP_045228211.1, WP_045229905.1, WP_045229906.1, WP_045228763.1, WP_045231973.1, WP_045228246.1, WP_045229389.1, WP_045232778.1, WP_081879993.1, WP_045228320.1, WP_045228319.1, WP_045229947.1